One subsystem of 2792979.8 (emmamglass/bacterialvaginosis_interactions), a genome-scale metabolic model of Gardnerella swidsinskii: 8 reactions and 10 genes.
The model file names no subsystems; reactions are grouped by the subsystem or pathway that their identifiers have in BiGG, VMH, KEGG or MetaCyc, so a group may be only a fragment of its pathway.
Gene identifiers with a prefix, such as paf:PAM18_2040, appear to be sequence matches in KEGG and can belong to other species.

1. N-Benzoylglycine amidohydrolase, EC 3.5.1.32
   Hippurate + H2O <-> Glycine + Benzoate  (cytosol)
   Genes: paf:PAM18_2040

2. Phenylalanine Transaminase, EC 2.6.1.1, 2.6.1.5, 2.6.1.57
   Phenylpyruvate + L-Glutamate <-> L-Phenylalanine + 2-Oxoglutarate  (cytosol)
   Genes: gva:HMPREF0424_1220 or gva:HMPREF0424_0235

3. trans-Cinnamate,NADH:oxygen oxidoreductase (2,3-hydroxylating), EC 1.14.12.19
   (E)-Cinnamate + NADH + O2 + H+ -> cis-3-(3-Carboxyethenyl)-3,5-cyclohexadiene-1,2-diol + NAD  (cytosol)
   Genes: tje:TJEJU_2939

4. 3-phenylpropanoate,NADH:oxygen oxidoreductase (2,3-hydroxylating), EC 1.14.12.19
   Phenylpropanoate + NADH + O2 + H+ -> cis-3-(3-carboxyethyl)-3,5-cyclohexadiene-1,2-diol + NAD  (cytosol)
   Genes: tje:TJEJU_2939

5. 2-phenylacetamide amidohydrolase, EC 3.5.1.4
   2-Phenylacetamide + H2O + H+ <-> NH3 + PACT  (cytosol)
   Genes: lagg:B0E33_10030

6. Phenylacetate-Coa Ligase, EC 6.2.1.30
   PACT + ATP + CoA -> Phenylacetyl-CoA + PPi + AMP + 2 H+  (cytosol)
   Genes: dov:DSCO28_35770 or dwd:DSCW_47150 or dba:Dbac_1405

7. Acetaldehyde Dehydrogenase (Acetylating), EC 1.2.1.10
   Acetaldehyde + NAD + CoA <-> NADH + Acetyl-CoA + H+  (cytosol)
   Genes: gva:HMPREF0424_0254

8. Phenylpyruvate keto-enol-isomerase, EC 5.3.2.1
   Phenylpyruvate <-> enol-Phenylpyruvate  (cytosol)
   Genes: pmf:P9303_17651

Genes: paf:PAM18_2040, gva:HMPREF0424_1220, gva:HMPREF0424_0235, tje:TJEJU_2939, dov:DSCO28_35770, dwd:DSCW_47150, dba:Dbac_1405, lagg:B0E33_10030, gva:HMPREF0424_0254, pmf:P9303_17651

Subsystem: Phenylalanine metabolism